# Starch and sucrose metabolism - Tessaracoccus flavescens
KEGG pathway tfa00500
Organism: Tessaracoccus flavescens (Prokaryotes > Bacteria > Actinomycetota > Tessaracoccus)
The steps and any description are KEGG's general ones. This genome's genes are matched to them by orthology.
Class: Metabolism > Carbohydrate metabolism

Glycogen biosynthesis, glucose-1P => glycogen/starch (module M00854, complete in this genome):
Step 1: D-Glucose 1-phosphate => UDP-glucose. UTP + D-Glucose 1-phosphate <=> Diphosphate + UDP-glucose (R00289, EC 2.7.7.9). Catalysed by UTP--glucose-1-phosphate uridylyltransferase: BW733_11470.
Step 2: UDP-glucose => Amylose. UDP-glucose + Amylose <=> UDP + Amylose (R00292, EC 2.4.1.11). Catalysed by glycogen synthase: BW733_06200.
Step 3: From the substrate of step 1: D-Glucose 1-phosphate => ADP-glucose. ATP + D-Glucose 1-phosphate <=> Diphosphate + ADP-glucose (R00948, EC 2.7.7.27). Catalysed by glucose-1-phosphate adenylyltransferase: BW733_12775, BW733_06485.
Step 4: ADP-glucose => Amylose. Reaction R02421. No gene is listed for this step.
Step 5: Amylose <=> Starch (R02110, EC 2.4.1.18). Catalysed by 1,4-alpha-glucan branching enzyme: BW733_15970.

Glycogen degradation, glycogen => glucose-6P (module M00855, complete in this genome):
Step 1: Starch => D-Glucose 1-phosphate. Starch + Orthophosphate <=> Amylose + D-Glucose 1-phosphate (R02111, EC 2.4.1.1). Catalysed by glycogen phosphorylase: BW733_05580; 4-alpha-glucanotransferase: BW733_13615; glycogen debranching enzyme: BW733_15985.
Step 2: D-Glucose 1-phosphate <=> D-Glucose 6-phosphate (R08639, EC 5.4.2.2). Catalysed by phosphoglucomutase: BW733_15945.

Trehalose biosynthesis, D-glucose-1P => trehalose (module M00565, partly present):
Step 1: D-Glucose 1-phosphate => ADP-glucose. Reaction R00948 (BW733_12775, BW733_06485), as in step 3 of module M00854.
Step 2: ADP-glucose => Amylose. Reaction R02421. No gene is listed for this step.
Step 3: Amylose => Starch. Reaction R02110 (BW733_15970), as in step 5 of module M00854.
Step 4: Starch => Maltodextrin. Starch + n H2O <=> (n+1) Maltodextrin (R11261, EC 3.2.1.68). Catalysed by isoamylase: BW733_09615.
Step 5: Maltodextrin <=> 1-alpha-D-[(1->4)-alpha-D-Glucosyl](n-1)-alpha-D-glucopyranoside (R01824, EC 5.4.99.15). Catalysed by (1->4)-alpha-D-glucan 1-alpha-D-glucosylmutase: BW733_15960.
Step 6: 1-alpha-D-[(1->4)-alpha-D-Glucosyl](n-1)-alpha-D-glucopyranoside => alpha,alpha-Trehalose. Reaction R11256. No gene is listed for this step.

Further reactions:
  D-Glucose => D-Glucose 6-phosphate. ATP + D-Glucose <=> ADP + D-Glucose 6-phosphate (R00299, EC 2.7.1.2). Catalysed by glucokinase: BW733_10150.
  alpha,alpha-Trehalose => D-Glucose + beta-D-Glucose 1-phosphate. alpha,alpha-Trehalose + Orthophosphate <=> D-Glucose + beta-D-Glucose 1-phosphate (R02727, EC 2.4.1.64). Catalysed by alpha,alpha-trehalose phosphorylase: BW733_14120.
  D-Glucose 6-phosphate <=> D-Fructose 6-phosphate (R00771, EC 5.3.1.9). Catalysed by glucose-6-phosphate isomerase: BW733_10180.
  UDP-glucose + D-Glucose 6-phosphate => alpha,alpha'-Trehalose 6-phosphate. UDP-glucose + alpha-D-Glucose 6-phosphate <=> UDP + alpha,alpha'-Trehalose 6-phosphate (R02737, EC 2.4.1.15). Catalysed by trehalose 6-phosphate synthase: BW733_00365.
  alpha,alpha'-Trehalose 6-phosphate => alpha,alpha-Trehalose. alpha,alpha'-Trehalose 6-phosphate + H2O <=> alpha,alpha-Trehalose + Orthophosphate (R02778, EC 3.1.3.12). Catalysed by trehalose 6-phosphate phosphatase: BW733_00360.
  alpha,alpha-Trehalose => alpha,alpha'-Trehalose 6-phosphate. alpha,alpha-Trehalose + Protein N(pi)-phospho-L-histidine <=> alpha,alpha'-Trehalose 6-phosphate + Protein histidine (R02780, EC 2.7.1.201). Catalysed by sugar PTS system EIIA component: BW733_10910, BW733_16965.
  D-Glucose 1-phosphate + ADP-glucose => alpha-Maltose 1-phosphate. ADP-glucose + D-Glucose 1-phosphate <=> ADP + alpha-Maltose 1-phosphate (R11530, EC 2.4.1.342). Catalysed by alpha-maltose-1-phosphate synthase: BW733_12770.
  alpha-Maltose 1-phosphate => Amylose. alpha-Maltose 1-phosphate + Amylose(n) <=> Orthophosphate + Amylose(n+2) (R09994, EC 2.4.99.16). Catalysed by starch synthase (maltosyl-transferring): BW733_15980.
  Cellobiose => D-Glucose. Cellobiose + H2O <=> 2 D-Glucose (R00306, EC 3.2.1.21). Catalysed by beta-glucosidase: BW733_02915, BW733_08945; beta-glucosidase: BW733_00595.
  6-Phospho-beta-D-glucosyl-(1,4)-D-glucose => D-Glucose 6-phosphate + D-Glucose. 6-Phospho-beta-D-glucosyl-(1,4)-D-glucose + H2O <=> D-Glucose + D-Glucose 6-phosphate (R00839, EC 3.2.1.86). Catalysed by 6-phospho-beta-glucosidase: BW733_13230.
  Cellodextrin => Cellobiose + D-Glucose. Cellodextrin + (n-2) H2O <=> (n-2) D-Glucose + Cellobiose (R02887, EC 3.2.1.21). Catalysed by beta-glucosidase: BW733_02915, BW733_08945; beta-glucosidase: BW733_00595.
  Starch <=> Dextrin + Maltose (R02112, EC 3.2.1.133). Catalysed by cyclomaltodextrinase / maltogenic alpha-amylase / neopullulanase: BW733_06430.
  Maltose => Maltose 6'-phosphate. Protein N(pi)-phospho-L-histidine + Maltose <=> Protein histidine + Maltose 6'-phosphate (R04111, EC 2.7.1.208). Catalysed by sugar PTS system EIIA component: BW733_10910, BW733_16965.
  Maltose => D-Glucose + Amylose. Amylose + n D-Glucose <=> n Maltose (R05196, EC 2.4.1.25). Catalysed by 4-alpha-glucanotransferase: BW733_13615.
  Maltose => alpha-Maltose 1-phosphate. ATP + Maltose <=> ADP + alpha-Maltose 1-phosphate (R09945, EC 2.7.1.175). Catalysed by maltokinase: BW733_15975.
  Dextrin => D-Glucose. Dextrin + H2O <=> D-Glucose + Dextrin (R01791, EC 3.2.1.10). Catalysed by oligo-1,6-glucosidase: BW733_01685.
  Cyclomaltodextrin => Maltodextrin. Cyclomaltodextrin + H2O <=> Maltodextrin (R03122, EC 3.2.1.54). Catalysed by cyclomaltodextrinase / maltogenic alpha-amylase / neopullulanase: BW733_06430.
  Maltodextrin => Maltose. Maltodextrin + H2O <=> Maltose (R11262, EC 3.2.1.133). Catalysed by cyclomaltodextrinase / maltogenic alpha-amylase / neopullulanase: BW733_06430.
  Sucrose => D-Glucose + D-Fructose. Sucrose + H2O <=> D-Fructose + D-Glucose (R00801, EC 3.2.1.10). Catalysed by oligo-1,6-glucosidase: BW733_01685.
  D-Fructose => D-Fructose 6-phosphate. ATP + D-Fructose <=> ADP + D-Fructose 6-phosphate (R00760, EC 2.7.1.4). Catalysed by fructokinase: BW733_00700.
  Sucrose <=> D-Fructose + D-Glucose 1-phosphate. Sucrose + Orthophosphate <=> D-Fructose + D-Glucose 1-phosphate (R00803, EC 2.4.1.7). Catalysed by sucrose phosphorylase: BW733_05145.
  Sucrose => Sucrose 6-phosphate. Sucrose + Protein N(pi)-phospho-L-histidine <=> Sucrose 6-phosphate + Protein histidine (R00811, EC 2.7.1.211). Catalysed by sucrose PTS system EIIBCA or EIIBC component: BW733_01605.
  Isomaltose => D-Glucose. Isomaltose + H2O <=> alpha-D-Glucose + D-Glucose (R01718, EC 3.2.1.10). Catalysed by oligo-1,6-glucosidase: BW733_01685.
  beta-D-Glucoside => D-Glucose. beta-D-Glucoside + H2O <=> D-Glucose + ROH (R03527, EC 3.2.1.21). Catalysed by beta-glucosidase: BW733_02915, BW733_08945; beta-glucosidase: BW733_00595.

Modules complete in this genome:
  Glycogen degradation, glycogen => glucose-6P (M00855)
  Glycogen biosynthesis, glucose-1P => glycogen/starch (M00854)
